Organism: Artemisia annua. Proteins placed by automatic annotation (unreviewed entries).

Member: alpha-1,3-mannosyl-glycoprotein 2-beta-N-acetylglucosaminyltransferase (EC 2.4.1.101). Genes: CTI12_AA482590 (A0A2U1LK20), CTI12_AA150970 (A0A2U1N171)
  N(4)-(alpha-D-Man-(1->3)-[alpha-D-Man-(1->3)-[alpha-D-Man-(1->6)]-alpha-D-Man-(1->6)]-beta-D-Man-(1->4)-beta-D-GlcNAc-(1->4)-beta-D-GlcNAc)-L-asparaginyl-[protein] (N-glucan mannose isomer 5A1,2) + UDP-N-acetyl-alpha-D-glucosamine = N(4)-{beta-D-GlcNAc-(1->2)-alpha-D-Man-(1->3)-[alpha-D-Man-(1->3)-[alpha-D-Man-(1->6)]-alpha-D-Man-(1->6)]-beta-D-Man-(1->4)-beta-D-GlcNAc-(1->4)-beta-D-GlcNAc}-L-asparaginyl-[protein] + UDP + H(+) [RHEA:11456]
Member: alpha-1,6-mannosyl-glycoprotein 2-beta-N-acetylglucosaminyltransferase (EC 2.4.1.143). Genes: CTI12_AA111360 (A0A2U1PUN6)
  an N(4)-{beta-D-GlcNAc-(1->2)-alpha-D-Man-(1->3)-[alpha-D-Man-(1->6)]-beta-D-Man-(1->4)-beta-D-GlcNAc-(1->4)-beta-D-GlcNAc}-L-asparaginyl-[protein] + UDP-N-acetyl-alpha-D-glucosamine = N(4)-{beta-D-GlcNAc-(1->2)-alpha-D-Man-(1->3)-[beta-D-GlcNAc-(1->2)-alpha-D-Man-(1->6)]-beta-D-Man-(1->4)-beta-D-GlcNAc-(1->4)-beta-D-GlcNAc}-L-asparaginyl-[protein] + UDP + H(+) [RHEA:12941]
Member: UDP-N-acetylglucosamine--dolichyl-phosphate N-acetylglucosaminephosphotransferase (EC 2.7.8.15). Genes: CTI12_AA133270 (A0A2U1PL16)
  a di-trans,poly-cis-dolichyl phosphate + UDP-N-acetyl-alpha-D-glucosamine = an N-acetyl-alpha-D-glucosaminyl-diphospho-di-trans,poly-cis-dolichol + UMP [RHEA:13289]
Member: dolichyl-phosphate beta-D-mannosyltransferase (EC 2.4.1.83). Genes: CTI12_AA167040 (A0A2U1NYR0)
  a di-trans,poly-cis-dolichyl phosphate + GDP-alpha-D-mannose = a di-trans,poly-cis-dolichyl beta-D-mannosyl phosphate + GDP [RHEA:21184]
Member: dolichyl-diphosphooligosaccharide--protein glycotransferase (EC 2.4.99.18). Genes: CTI12_AA395970 (A0A2U1MCB3), CTI12_AA286860 (A0A2U1NB93), CTI12_AA009150 (A0A2U1QMY8)
  a di-trans,poly-cis-dolichyl diphosphooligosaccharide + L-asparaginyl-[protein] = N(4)-(oligosaccharide-(1->4)-N-acetyl-beta-D-glucosaminyl-(1->4)-N-acetyl-beta-D-glucosaminyl)-L-asparaginyl-[protein] + a di-trans,poly-cis-dolichyl diphosphate + H(+) [RHEA:22980]
Member: GDP-Man:Man3GlcNAc2-PP-dolichol alpha-1,2-mannosyltransferase (EC 2.4.1.131). Genes: CTI12_AA605130 (A0A2U1KGN2), CTI12_AA227710 (A0A2U1NCP5)
  an alpha-D-Man-(1->3)-[alpha-D-Man-(1->6)]-beta-D-Man-(1->4)-beta-D-GlcNAc-(1->4)-alpha-D-GlcNAc-diphospho-di-trans,poly-cis-dolichol + 2 GDP-alpha-D-mannose = an alpha-D-Man-(1->2)-alpha-D-Man-(1->2)-alpha-D-Man-(1->3)-[alpha-D-Man-(1->6)]-beta-D-Man-(1->4)-beta-D-GlcNAc-(1->4)-alpha-D-GlcNAc-diphospho-di-trans,poly-cis-dolichol + 2 GDP + 2 H(+) [RHEA:29523]
Member: ditrans,polycis-polyprenyl diphosphate synthase [(2E,6E)-farnesyl diphosphate specific] (EC 2.5.1.87). Genes: CTI12_AA204530 (A0A2U1MBM8), CTI12_AA387720 (A0A2U1MEZ6), CTI12_AA188640 (A0A2U1NV91)
  n isopentenyl diphosphate + (2E,6E)-farnesyl diphosphate = a di-trans,poly-cis-polyprenyl diphosphate + n diphosphate [RHEA:53008]
Other members. Genes: CTI12_AA621720 (A0A2U1KBM5), CTI12_AA620360 (A0A2U1KC21), CTI12_AA606910 (A0A2U1KG06), CTI12_AA606900 (A0A2U1KG14), CTI12_AA600960 (A0A2U1KHT9), CTI12_AA578670 (A0A2U1KPW5), CTI12_AA574310 (A0A2U1KR08), CTI12_AA562650 (A0A2U1KUL0), CTI12_AA537130 (A0A2U1L2P1), CTI12_AA534820 (A0A2U1L3E3), CTI12_AA534120 (A0A2U1L3J9), CTI12_AA528240 (A0A2U1L5F0), CTI12_AA527910 (A0A2U1L5F1), CTI12_AA525550 (A0A2U1L6G9), CTI12_AA524010 (A0A2U1L6V3), CTI12_AA524000 (A0A2U1L6V4), CTI12_AA513300 (A0A2U1LAG0), CTI12_AA512060 (A0A2U1LAX7), CTI12_AA241230 (A0A2U1LCX2), CTI12_AA495090 (A0A2U1LG16), CTI12_AA495030 (A0A2U1LG61), CTI12_AA493800 (A0A2U1LGM8), CTI12_AA470580 (A0A2U1LMH2), CTI12_AA470910 (A0A2U1LNR4), CTI12_AA284140 (A0A2U1LPV4), CTI12_AA464050 (A0A2U1LQ04), CTI12_AA459790 (A0A2U1LRN9), CTI12_AA452010 (A0A2U1LU23), CTI12_AA452610 (A0A2U1LUL8), CTI12_AA442900 (A0A2U1LXC3), CTI12_AA436380 (A0A2U1LZC8), CTI12_AA412190 (A0A2U1M795), CTI12_AA399100 (A0A2U1MAA8), CTI12_AA384340 (A0A2U1MFY0), CTI12_AA342500 (A0A2U1MTX4), CTI12_AA330960 (A0A2U1MXT2), CTI12_AA320200 (A0A2U1N0Z1), CTI12_AA318740 (A0A2U1N198), CTI12_AA317730 (A0A2U1N1Q2), CTI12_AA315550 (A0A2U1N2U3), CTI12_AA313720 (A0A2U1N333), CTI12_AA267680 (A0A2U1NEQ6), CTI12_AA251950 (A0A2U1NLH7), CTI12_AA246230 (A0A2U1NNI4), CTI12_AA226530 (A0A2U1NU28), CTI12_AA201650 (A0A2U1NUR5), CTI12_AA221050 (A0A2U1NVF6), CTI12_AA199020 (A0A2U1P3C3), CTI12_AA187400 (A0A2U1P6P7), CTI12_AA169140 (A0A2U1P7F5), CTI12_AA182210 (A0A2U1P8E2), CTI12_AA171160 (A0A2U1PBS1), CTI12_AA169920 (A0A2U1PC79), CTI12_AA163800 (A0A2U1PDR7), CTI12_AA163820 (A0A2U1PDU9), CTI12_AA161970 (A0A2U1PE75), CTI12_AA068840 (A0A2U1PEY4), CTI12_AA157000 (A0A2U1PG09), CTI12_AA137120 (A0A2U1PM53), CTI12_AA128470 (A0A2U1PP93), CTI12_AA127500 (A0A2U1PPJ9), CTI12_AA097770 (A0A2U1PWL9), CTI12_AA103780 (A0A2U1PWT1), CTI12_AA094120 (A0A2U1PWW8), CTI12_AA095400 (A0A2U1PYS1), CTI12_AA086730 (A0A2U1Q1B2), CTI12_AA085580 (A0A2U1Q1P8), CTI12_AA068100 (A0A2U1Q6W5), CTI12_AA054410 (A0A2U1QAI2), CTI12_AA050710 (A0A2U1QBM4), CTI12_AA031320 (A0A2U1QGX4), CTI12_AA024440 (A0A2U1QIX8), CTI12_AA019700 (A0A2U1QK94), CTI12_AA003270 (A0A2U1QP94)

Pathway: protein glycosylation (protein modification) in Artemisia annua.
